Gut microbiome atlas model msp_0549: Glycerolipid metabolism
Organism: unclassified Prevotella (metagenomic species pangenome msp_0549)
13 reactions.
The model file names no subsystems; reactions are grouped by the subsystem or pathway that their identifiers have in BiGG, VMH, KEGG or MetaCyc, so a group may be only a fragment of its pathway.

- NADH + H+ + D-Glyceraldehyde -> NAD + Glycerol in the cytosol. Glycerol:NAD+ oxidoreductase (EC 1.1.1.1, 1.1.1.2, 1.1.1.21, 1.1.1.72), no gene assigned.
- ATP + Glycerol -> ADP + Glycerol-3-phosphate in the cytosol. ATP:glycerol 3-phosphotransferase (EC 2.7.1.30), no gene assigned.
- Glycerol-3-phosphate + Acyl-CoA -> CoA + 1-Acyl-sn-glycerol 3-phosphate in the cytosol. acyl-CoA:sn-glycerol-3-phosphate 1-O-acyltransferase (EC 2.3.1.15), no gene assigned.
- 1-Acyl-sn-glycerol 3-phosphate + Acyl-CoA -> CoA + 1,2-diacyl-sn-glycerol 3-phosphate in the cytosol. 1-acylglycerol-3-phosphate O-acyltransferase (EC 2.3.1.51), no gene assigned.
- NADPH + H+ + D-Glyceraldehyde -> NADP + Glycerol in the cytosol. Glycerol:NADP+ oxidoreductase (EC 1.1.1.1, 1.1.1.2, 1.1.1.21, 1.1.1.72), no gene assigned.
- H2O + NAD + D-Glyceraldehyde -> NADH + 2 H+ + Glycerate in the cytosol. D-Glyceraldehyde:NAD+ oxidoreductase (EC 1.2.1.3), no gene assigned.
- H2O + DGDG -> Galactose + MGDG in the cytosol. Digalactosyl-diacylglycerol galactohydrolase (EC 3.2.1.22), no gene assigned.
- H2O + Glyceride -> Carboxylic acid + H+ + Glycerol in the cytosol. Glycerol-ester acylhydrolase (EC 3.1.1.23, 3.1.1.79), no gene assigned.
- ATP + 1,2-Diacyl-sn-glycerol -> ADP + 1,2-diacyl-sn-glycerol 3-phosphate in the cytosol. ATP:1,2-diacylglycerol 3-phosphotransferase (EC 2.7.1.107), no gene assigned.
- H2O + 1,2-Diacyl-sn-glycerol -> Carboxylic acid + H+ + Glyceride in the cytosol. 1,2-Diacyl-sn-glycerol acylhydrolase (EC 3.1.1.3, 3.1.1.79), no gene assigned.
- UDP-glucose + 1,2-Diacyl-sn-glycerol <-> UDP + Glcbeta1->3acyl2Gro in the cytosol. UDPglucose:1,2-diacylglycerol 3-D-glucosyltransferase (EC 2.4.1.157), no gene assigned.
- UDP-glucose + Glcbeta1->3acyl2Gro <-> UDP + Diglucosyl-diacylglycerol in the cytosol. Diglucosyl diacylglycerol synthase (EC 2.4.1.-), no gene assigned.
- Phosphatidylglycerol + Diglucosyl-diacylglycerol <-> 1,2-Diacyl-sn-glycerol + Glycerophosphoglycoglycerolipid in the cytosol. Phosphatidylglycerol:membrane-derived-oligosaccharide-D-glucose (EC 2.7.8.20), no gene assigned.